# Protein translocation > nucleus > nucleocytoplasmic transport > nuclear pore complex (NPC) > transmembrane ring > nucleoporin (GP210)

Organism: Tarenaya hassleriana
Source: MapMan bin assignment (PLAZA 5.0)

Genes assigned to this bin (1):
- THA.LOC104805370

Identifier: 23.5.1.1.4.1
Parent bin: Protein translocation > nucleus > nucleocytoplasmic transport > nuclear pore complex (NPC) > transmembrane ring
